A KEGG organism pathway
Organism: Borrelia turdi (Prokaryotes > Bacteria > Spirochaetota > Borreliella)
Derived from the reference map by orthology, which does not show that the pathway is active here.
Only part of this genome's gene assignments is listed here.

[Reactions]
  Cys-Gly => Glycine + L-Cysteine. Cys-Gly + H2O <=> L-Cysteine + Glycine (R00899, EC 3.4.13.-). Catalysed by dipeptidase D: pepD (QIA31_03545).
  R-S-Cysteinylglycine => S-Substituted L-cysteine + Glycine. R-S-Cysteinylglycine + H2O <=> S-Substituted L-cysteine + Glycine (R04951, EC 3.4.13.-). Catalysed by dipeptidase D: pepD.
  NADP+ => NADPH. 6-Phospho-D-gluconate + NADP+ <=> D-Ribulose 5-phosphate + CO2 + NADPH + H+ (R01528, EC 1.1.1.44). Catalysed by 6-phosphogluconate dehydrogenase: gnd (QIA31_03305).
  NADP+ => NADPH. beta-D-Glucose 6-phosphate + NADP+ <=> D-Glucono-1,5-lactone 6-phosphate + NADPH + H+ (R02736, EC 1.1.1.363, 1.1.1.49). Catalysed by glucose-6-phosphate 1-dehydrogenase: zwf (QIA31_03720).

Name of this pathway: Glutathione metabolism - Borrelia turdi
KEGG pathway btud00480
Class: Metabolism > Metabolism of other amino acids
